One subsystem of EMBL GEMs Legionella shakespearei DSM 23087, a genome-scale metabolic model of Legionella shakespearei DSM 23087: 13 reactions and 12 genes.
The model file names no subsystems; reactions are grouped by the subsystem or pathway that their identifiers have in BiGG, VMH, KEGG or MetaCyc, so a group may be only a fragment of its pathway.

1. Aspartate kinase, EC 2.7.2.4
   L-Aspartate + ATP <-> 4-Phospho-L-aspartate + ADP  (cytosol)
   Genes: WP_018575932.1 or WP_018578174.1

2. Aspartate-semialdehyde dehydrogenase, EC 1.2.1.11
   L-Aspartate 4-semialdehyde + NADP+ + Phosphate <-> 4-Phospho-L-aspartate + H+ + NADPH  (cytosol)
   Genes: WP_018577218.1

3. L-allo-threonine dehydrogenase, EC 1.1.1.381
   L-Allo-threonine + NADP+ <-> L-2-Amino-3-oxobutanoate + H+ + NADPH  (cytosol)
   Genes: WP_018578013.1

4. Homoserine dehydrogenase (NADPH), EC 1.1.1.3
   L-Homoserine + NADP+ <-> L-Aspartate 4-semialdehyde + H+ + NADPH  (cytosol)
   Genes: WP_018578174.1

5. Dihydrodipicolinate synthase
   L-Aspartate 4-semialdehyde + Pyruvate -> 2,3-Dihydrodipicolinate + H+ + 2 H2O  (cytosol)
   Genes: WP_018577204.1

6. Dihydrodipicolinate reductase (NADPH), EC 1.3.1.26
   2,3-Dihydrodipicolinate + H+ + NADPH -> NADP+ + 2,3,4,5-Tetrahydrodipicolinate  (cytosol)
   Genes: WP_018577926.1

7. Tetrahydrodipicolinate succinylase, EC 2.3.1.117
   H2O + Succinyl-CoA + 2,3,4,5-Tetrahydrodipicolinate -> CoA + N-Succinyl-2-L-amino-6-oxoheptanedioate  (cytosol)
   Genes: WP_018577474.1

8. Succinyldiaminopimelate transaminase, EC 2.6.1.17
   2-Oxoglutarate + N-Succinyl-LL-2,6-diaminoheptanedioate <-> L-Glutamate + N-Succinyl-2-L-amino-6-oxoheptanedioate  (cytosol)

9. Homoserine kinase, EC 2.7.1.39
   ATP + L-Homoserine -> ADP + H+ + O-Phospho-L-homoserine  (cytosol)
   Genes: WP_018578175.1

10. Threonine synthase, EC 4.2.3.1
   H2O + O-Phospho-L-homoserine -> Phosphate + L-Threonine  (cytosol)
   Genes: WP_018578176.1

11. Succinyl-diaminopimelate desuccinylase, EC 3.5.1.18
   H2O + N-Succinyl-LL-2,6-diaminoheptanedioate -> LL-2,6-Diaminoheptanedioate + Succinate  (cytosol)
   Genes: WP_018577558.1 or WP_051078210.1

12. Diaminopimelate epimerase, EC 5.1.1.7
   LL-2,6-Diaminoheptanedioate <-> Meso-2,6-Diaminoheptanedioate  (cytosol)
   Genes: WP_018577145.1

13. Diaminopimelate decarboxylase, EC 4.1.1.20
   Meso-2,6-Diaminoheptanedioate + H+ -> CO2 + L-Lysine  (cytosol)
   Genes: WP_018575932.1

Genes: WP_018577218.1, WP_018575932.1, WP_018578174.1, WP_018578013.1, WP_018577145.1, WP_018577926.1, WP_018577204.1, WP_018578175.1, WP_018577558.1, WP_051078210.1, WP_018577474.1, WP_018578176.1

Subsystem: Threonine and Lysine Metabolism